# Spata6
Organism: Mus musculus (translated from human by orthology)
Evidence: text mining, prediction, high-throughput screens or automatic expansion of pathway diagrams; not curated as such by hand
Identifier: Q3U6K5
Protein name: Spermatogenesis-associated protein 6

Text-mined or predicted regulation:
- Tp53 (Cellular tumor antigen p53) regulates transcription of Spata6 [PAZAR, DoRothEA confidence D; PMID 21394211]
- Transcription factors without a cited paper, each regulates transcription of Spata6: Cebpa [JASPAR, PAZAR, DoRothEA confidence C]; Ctcf, Egr1, Fos, Gata2, Hnf4a [PAZAR, DoRothEA confidence D]